Organism: Arabidopsis thaliana
Source: MapMan bin assignment (PLAZA 5.0)

Carbon-oxygen lyase (7):
AT1G29810 AT3G09540 AT3G55140 AT3G60950 AT5G28237 CYN LOS2

Carbon-nitrogen lyase (15):
SSL4 SSL1 AT3G51450 SSL2 LAP3 SS3 SS2 SSL3 AT1G74010 AT3G57030 AT3G57020 AT5G22020 AT3G57010 YLS2 AT3G51440

Carbon-sulfur lyase (2):
ACS10, ACS12

MapMan bin: Enzyme classification > EC_4 lyases
Identifier: 50.4
Parent bin: Enzyme classification
Child terms with annotated genes: Enzyme classification > EC_4 lyases > EC_4.2 carbon-oxygen lyase (7); Enzyme classification > EC_4 lyases > EC_4.3 carbon-nitrogen lyase (15); Enzyme classification > EC_4 lyases > EC_4.4 carbon-sulfur lyase (2)
